phenylpropanoid biosynthesis, initial reactions

Organism: Zostera marina
Source: ZmarinaCyc enzyme list, placed on PMN pathways by enzyme name (computationally predicted pathway/genome database)

Steps:
1. L-phenylalanine => trans-cinnamate + ammonium (EC 4.3.1.25, 4.3.1.24; PHENYLALANINE-AMMONIA-LYASE-RXN)
   enzyme: phenylalanine ammonia-lyase, encoded by Zosma03g22300, Zosma05g29470, Zosma01g00360, Zosma06g17580, Zosma06g17630
2. H+ + trans-cinnamate + dioxygen + NADPH => H2O + NADP+ + 4-coumarate (EC 1.14.13.11; TRANS-CINNAMATE-4-MONOOXYGENASE-RXN)
   enzyme: cinnamate 4-hydroxylase, encoded by Zosma01g16010, Zosma01g18060, Zosma02g22230, Zosma03g06860

Genes (9): Zosma03g22300, Zosma05g29470, Zosma01g00360, Zosma06g17580, Zosma06g17630, Zosma01g16010, Zosma01g18060, Zosma02g22230, Zosma03g06860

Identifier: PWY1F-467
Pathway class: Cinnamate Biosynthesis
Part of: superpathway of scopolin and esculin biosynthesis
Linked pathways: 4-coumarate -> free phenylpropanoid acid biosynthesis -> phenylpropanoid biosynthesis -> flavonoid biosynthesis
Evidence in the reference record: experimental
References: PMID 15276452, 9449848, 9235908

Summary (from the reference record of this pathway):
The enzyme catalyzing the reaction from phenylalanin to trans-cinnamate, i.e. phenylalanine ammonia-lyase (PAL) has been characterized in Arabidopsis thaliana [PMID 15276452]. The next step is catalyzed by a cytochrome P450 dependent monooxygenase, i.e. cinnamate-4-hydroxylase that has been found together with its corresponding reductase in Arabidopsis. Its molecular function has been confirmed as recombinant proteins in yeast [PMID 9449848] [PMID 9235908]. Coumarate is a branching compound that gives rise to a variety of secondary compounds such as flavonoids, stilbenes and lignin.
